RNA polymerase - Belliella baltica
KEGG pathway bbd03020
Organism: Belliella baltica (Prokaryotes > Bacteria > Bacteroidota > Belliella)
Projected from a reference pathway through KEGG orthologs, so not all of it need apply to this organism.
Class: Genetic Information Processing > Transcription

Genes
  Belba_1702: DNA-directed RNA polymerase subunit beta [K03043; EC 2.7.7.6]
  Belba_1703: DNA-directed RNA polymerase subunit beta' [K03046; EC 2.7.7.6]
  Belba_1736: DNA-directed RNA polymerase, alpha subunit [K03040; EC 2.7.7.6]
